A KEGG organism pathway
Organism: Saccharomycodes ludwigii (Eukaryotes > Fungi > Ascomycetes > Saccharomycetes)
Projected from a reference pathway through KEGG orthologs, so not all of it need apply to this organism.

Genes:
* SCDLUD_000960: hypothetical protein [K05657]
* SCDLUD_003874: hypothetical protein [K05657]
* SCDLUD_000406: hypothetical protein [K05658; EC 7.6.2.2]
* SCDLUD_004436: hypothetical protein [K05662]
* SCDLUD_001474: hypothetical protein [K05665; EC 7.6.2.3]

Name of this pathway: ABC transporters - Saccharomycodes ludwigii
KEGG pathway slud02010
Class: Environmental Information Processing > Membrane transport
